Glutathione biosynthesis in Aspergillus oryzae
Subsystem of panAsp_v2_187_50_1385 (panAsp-GEM), a genome-scale metabolic model of Aspergillus oryzae. It holds 9 reactions and 23 genes.

reaction | equation | compartment | EC | gene rule | PMID
Gamma-Glutamylcysteine synthetase | ATP + L-cysteine + L-glutamate => ADP + gamma-L-glutamyl-L-cysteine + phosphate | cytoplasm | 6.3.2.2 | AO090012000764 | -
Glutathione synthetase | ATP + gamma-L-glutamyl-L-cysteine + glycine => ADP + phosphate + glutathione | cytoplasm | 6.3.2.3 | AO090138000051 or AO090701000193 | -
Gamma-glutamyltranspeptidase | L-alanine + glutathione => L-gamma-glutamyl-L-alanine + L-cysteinylglycine | cytoplasm | 2.3.2.2 | AO090113000029;AO090113000027 or AO090005000171;AO090023000537;AO090005000170;AO090005000169 or AO090009000211 | -
Gamma-glutamylcyclotransferase | L-gamma-glutamyl-L-alanine => 5-oxo-L-proline + L-alanine | cytoplasm | 2.3.2.4 | - | -
5-oxo-L-prolinase | 5-oxo-L-proline + ATP + 2 H2O => ADP + L-glutamate + phosphate | cytoplasm | 3.5.2.9 | AO090005000956;AO090005000957;AO090005000958 or AO090103000420;AO090103000443;AO090103000440 or AO090005000015 | -
Cysteinylglycinase aminopeptidase | L-cysteinylglycine + H2O => L-cysteine + glycine | cytoplasm | 3.4.11.2 | - | -
Glutathione peroxidase | hydrogen peroxide + 2 glutathione => 2 H2O + oxidized glutathione | cytoplasm | 1.11.1.9 | AO090005000739 or cluster_15888 | -
Glutathione reductase | NADPH + oxidized glutathione => 2 glutathione + NADP(+) | cytoplasm | 1.6.4.2, 1.8.1.7 | AO090005001092 | -
Glutathione S-transferase | glutathione + RX => HX + oxidized glutathione | cytoplasm | 2.5.1.18 | AO090103000149 or AO090003001039 or AO090005000973 or AO090012000112 or AO090103000134 or AO090103000485 or AO090012000378 or AO090003000630;AO090003000631 or AO090102000478;AO090102000479 or AO090023000353 or AO090003001468;AO090102000005;AO090003001469 | -

Genes: AO090012000764, AO090138000051, AO090701000193, AO090113000029;AO090113000027, AO090005000171;AO090023000537;AO090005000170;AO090005000169, AO090009000211, AO090005000956;AO090005000957;AO090005000958, AO090103000420;AO090103000443;AO090103000440, AO090005000015, AO090005000739, cluster_15888, AO090005001092, AO090103000149, AO090003001039, AO090005000973, AO090012000112, AO090103000134, AO090103000485, AO090012000378, AO090003000630;AO090003000631, AO090102000478;AO090102000479, AO090023000353, AO090003001468;AO090102000005;AO090003001469